Cell cycle organisation > DNA replication > initiation > auxiliary factor (CDC45)
Salvia bowleyana, MapMan bin assignment (PLAZA 5.0)

Identifier: 13.2.2.1
Parent bin: Cell cycle organisation > DNA replication > initiation

Genes assigned to this bin (1):
- SalBow6G4054
